A KEGG organism pathway
Organism: Thermoanaerobacterium thermosaccharolyticum DSM 571 (Prokaryotes > Bacteria > Clostridia > Thermoanaerobacterium)
Projected from a reference pathway through KEGG orthologs, so not all of it need apply to this organism.

Reaction sequence 1 (genes listed for only part of it):
(1) Pyruvate => (R)-2-Methylmalate. Reaction R07399. No gene is listed for this step.
(2) (R)-2-Methylmalate <=> 2-Methylmaleate. (R)-2-Methylmalate <=> 2-Methylmaleate + H2O (R03896, EC 4.2.1.35). Catalysed by 3-isopropylmalate/(R)-2-methylmalate dehydratase large subunit: Tthe_0015; 3-isopropylmalate/(R)-2-methylmalate dehydratase small subunit: Tthe_0016.
(3) 2-Methylmaleate <=> D-erythro-3-Methylmalate. 2-Methylmaleate + H2O <=> D-erythro-3-Methylmalate (R03898, EC 4.2.1.35). Catalysed by 3-isopropylmalate/(R)-2-methylmalate dehydratase large subunit: Tthe_0015; 3-isopropylmalate/(R)-2-methylmalate dehydratase small subunit: Tthe_0016.
(4) D-erythro-3-Methylmalate <=> 2-Oxobutanoate. 2-Oxobutanoate + CO2 + NADH + H+ <=> D-erythro-3-Methylmalate + NAD+ (R00994, EC 1.1.1.85). Catalysed by 3-isopropylmalate dehydrogenase: Tthe_0017.

Further reactions:
  Pyruvate => (S)-2-Acetolactate. (S)-2-Acetolactate + CO2 <=> 2 Pyruvate (R00226, EC 2.2.1.6). Catalysed by acetolactate synthase I/II/III large subunit: Tthe_0019; acetolactate synthase I/III small subunit: Tthe_0012.

Compounds on the reference map, across all species:
Pyruvate; Acetyl-CoA; L-Glutamate; 2-Oxoglutarate; Acetate; Glyoxylate; Propanoyl-CoA; 2-Oxobutanoate; cis-Aconitate; Itaconate; Itaconyl-CoA; 4-Methylene-L-glutamate; (R)-Acetoin; (3S)-Citramalyl-CoA; 4-Methylene-L-glutamine; Mesaconate; 2-Methylmaleate; trans-Aconitate; (R)-2-Methylmalate; (S)-2-Methylmalate; 2-Hydroxyglutarate; Propanoyl phosphate; L-threo-3-Methylaspartate; (S)-2-Acetolactate; L-erythro-3-Methylmalyl-CoA; 2-Methylfumaryl-CoA; L-threo-3-Methylmalate; Methyloxaloacetate; D-threo-3-Methylmalate; D-erythro-3-Methylmalate; Parapyruvate; 4-Hydroxy-4-methylglutamate; 4-Methylene-2-oxoglutarate; 4-Methyl-L-glutamate; 2-Hydroxyparaconate

The pathway described above: C5-Branched dibasic acid metabolism - Thermoanaerobacterium thermosaccharolyticum DSM 571
KEGG pathway ttm00660
Class: Metabolism > Carbohydrate metabolism

Related pathways:
  Glycolysis / Gluconeogenesis; Citrate cycle (TCA cycle); Alanine, aspartate and glutamate metabolism; Valine, leucine and isoleucine biosynthesis; Pyruvate metabolism; Propanoate metabolism; Nicotinate and nicotinamide metabolism
